Pathway: DNA replication - Parasynechococcus marenigrum
KEGG pathway syw03030
Organism: Parasynechococcus marenigrum (Prokaryotes > Bacteria > Cyanobacteriota > Parasynechococcus)
Genes are placed on KEGG's reference pathway by orthology. The organism may not use every step.
Class: Genetic Information Processing > Replication and repair

## Genes
- dnaQ (SYNW1016): possible DNA polymerase III, epsilon subunit [K02342; EC 2.7.7.7]
- dnaE (SYNW1032): DNA polymerase III, alpha subunit [K02337; EC 2.7.7.7]
- dnaX (SYNW0061): DNA polymerase, gamma and tau subunits [K02343; EC 2.7.7.7]
- holB (SYNW2237): DNA polymerase III, delta prime subunit [K02341; EC 2.7.7.7]
- SYNW0073: conserved hypothetical protein [K02340; EC 2.7.7.7]
- dnaN (SYNW0001): DNA polymerase III beta subunit [K02338; EC 2.7.7.7]
- dnaB (SYNW2379): replicative DNA helicase DnaB [K02314; EC 5.6.2.3]
- dnaG (SYNW1038): putative DNA primase [K02316; EC 2.7.7.101]
- ssb (SYNW0121): single-stranded DNA-binding protein [K03111]
- rnhA (SYNW2338): possible ribonuclease HI [K03469; EC 3.1.26.4]
- rnhB (SYNW2144): ribonuclease HII [K03470; EC 3.1.26.4]
- SYNW2389: Putative DNA ligase [K01972; EC 6.5.1.2]
